A KEGG organism pathway
Organism: Veillonella rodentium (Prokaryotes > Bacteria > other Bacillota > Veillonella)
Derived from the reference map by orthology, which does not show that the pathway is active here.

Genes
htrA (44547418_00416): Putative serine protease HtrA [K04771; EC 3.4.21.107]
mexA (44547418_01737): Multidrug resistance protein mexA precursor [K07799]
dnaA (44547418_00001): Chromosomal replication initiator protein DnaA [K02313]
citD (44547418_01487): Citrate lyase gamma chain [K01646]
citE (44547418_01486): Citrate lyase subunit beta [K01644; EC 4.1.3.34]
citF (44547418_01485): Citrate lyase alpha chain [K01643; EC 2.8.3.10]
tme (44547418_00456): NADP-dependent malic enzyme [K00027; EC 1.1.1.38]
narG (44547418_00245): Respiratory nitrate reductase 1 alpha chain [K00370; EC 1.7.5.1, 1.7.99.-]
narY (44547418_00246): Respiratory nitrate reductase 2 beta chain [K00371; EC 1.7.5.1, 1.7.99.-]
narX (44547418_00248): Nitrate reductase-like protein narX [K00374; EC 1.7.5.1, 1.7.99.-]
narJ (44547418_00247): Redox enzyme maturation protein NarJ [K00373]
glnB (44547418_00145): Nitrogen regulatory protein P-II [K04751]
glnA (44547418_00906): Glutamine synthetase [K01915; EC 6.3.1.2]
paaJ (44547418_00672): Beta-ketoadipyl-CoA thiolase [K00626; EC 2.3.1.9]
hoxK (44547418_01265): Uptake hydrogenase small subunit precursor [K06282; EC 1.12.99.6]
hyaB (44547418_01264): Hydrogenase-1 large chain [K06281; EC 1.12.99.6]
hyaC (44547418_01263): Probable Ni/Fe-hydrogenase 1 B-type cytochrome subunit [K03620]
ntcA_1 (44547418_00244): Global nitrogen regulator [K10914]
appC (44547418_00497): Cytochrome bd-II oxidase subunit 1 [K00425; EC 7.1.1.7]
cydB (44547418_00498): Cytochrome d ubiquinol oxidase subunit 2 [K00426; EC 7.1.1.7]
44547418_00689: polysaccharide export protein Wza [K01991]
44547418_00085: polysaccharide export protein Wza [K01991]
mnaA (44547418_01642): UDP-N-acetylglucosamine 2-epimerase [K01791; EC 5.1.3.14]

This pathway is Two-component system - Veillonella rodentium.
KEGG pathway vrm02020
Class: Environmental Information Processing > Signal transduction
